One subsystem of EMBL GEMs Acholeplasma palmae J233, a genome-scale metabolic model of Acholeplasma palmae J233: 4 reactions and 2 genes.
The model file names no subsystems; reactions are grouped by the subsystem or pathway that their identifiers have in BiGG, VMH, KEGG or MetaCyc, so a group may be only a fragment of its pathway.

1. Nicotinate-mononucleotide adenylyltransferase, EC 6.3.5.1
   ATP + Deamino-NAD+ + L-Glutamine + H2O → AMP + L-Glutamate + H+ + Nicotinamide adenine dinucleotide + Diphosphate  (cytosol)
   Genes: WP_026660578.1

2. Nicotinamide ribonucleotide phosphohydrolase, EC 3.1.3.5
   H2O + NMN → Phosphate + N Ribosylnicotinamide C11H15N2O5  (cytosol)
   Genes: WP_026659755.1

3. Nicotinate D-ribonucleotide synthase (ATP), EC 2.7.1.173
   ATP + Nicotinate D-ribonucleoside → ADP + H+ + Nicotinate D-ribonucleotide  (cytosol)

4. 5'-nucleotidase, EC 3.1.3.5
   H2O + Nicotinate D-ribonucleotide → Phosphate + Nicotinate D-ribonucleoside  (cytosol)
   Genes: WP_026659755.1

Subsystem: NAD Metabolism